# Lipid metabolism > lipid degradation > fatty acid degradation > glyoxylate cycle

Organism: Chara braunii
Source: MapMan bin assignment (PLAZA 5.0)

Lipid metabolism > lipid degradation > fatty acid degradation > glyoxylate cycle > citrate synthase (1):
CBR_g4482

Lipid metabolism > lipid degradation > fatty acid degradation > glyoxylate cycle > aconitase (1):
CBR_g776

Lipid metabolism > lipid degradation > fatty acid degradation > glyoxylate cycle > isocitrate lyase (1):
CBR_g8290

Lipid metabolism > lipid degradation > fatty acid degradation > glyoxylate cycle > malate synthase (1):
CBR_g26132

Lipid metabolism > lipid degradation > fatty acid degradation > glyoxylate cycle > peroxisomal NAD-dependent malate dehydrogenase (1):
CBR_g1023

Identifier: 5.7.3.6
Parent bin: Lipid metabolism > lipid degradation > fatty acid degradation
Child terms with annotated genes: Lipid metabolism > lipid degradation > fatty acid degradation > glyoxylate cycle > citrate synthase (1); Lipid metabolism > lipid degradation > fatty acid degradation > glyoxylate cycle > aconitase (1); Lipid metabolism > lipid degradation > fatty acid degradation > glyoxylate cycle > isocitrate lyase (1); Lipid metabolism > lipid degradation > fatty acid degradation > glyoxylate cycle > malate synthase (1); Lipid metabolism > lipid degradation > fatty acid degradation > glyoxylate cycle > peroxisomal NAD-dependent malate dehydrogenase (1)
